One subsystem of EMBL GEMs Anaerolinea thermolimosa IMO 1, a genome-scale metabolic model of Anaerolinea thermolimosa IMO 1: 3 reactions and 5 genes.
The model file names no subsystems; reactions are grouped by the subsystem or pathway that their identifiers have in BiGG, VMH, KEGG or MetaCyc, so a group may be only a fragment of its pathway.

reaction | equation | compartment | EC | gene rule | PMID
D Fructose 1 phosphate D glyceraldehyde 3 phosphate lyase | D-Fructose 1-phosphate <=> Dihydroxyacetone phosphate + D-Glyceraldehyde | cytosol | 4.1.2.13 | WP_084001294.1 | -
Mannose 1 phosphate guanylyltransferase | GTP + H+ + D-Mannose 1-phosphate => GDP-D-mannose + Diphosphate | cytosol | 2.7.7.13 | WP_062189034.1 | -
D sorbitol dehydrogenase  D fructose producing | NAD+ + D-Sorbitol => D-Fructose + H+ + NADH | cytosol | 1.1.1.15 | WP_062188739.1 or WP_062191877.1 or WP_062196240.1 | -

Subsystem: Fructose and mannose metabolism